A KEGG organism pathway
Organism: Haloplanus rallus (Prokaryotes > Archaea > Methanobacteriota > Haloplanus)
Genes are placed on KEGG's reference pathway by orthology. The organism may not use every step.

Reactions:
L-Tyrosine => L-Tyrosyl-tRNA(Tyr). ATP + L-Tyrosine + tRNA(Tyr) <=> AMP + Diphosphate + L-Tyrosyl-tRNA(Tyr) (R02918, EC 6.1.1.1). Catalysed by tyrosyl-tRNA synthetase: EI982_13845.
L-Alanine => L-Alanyl-tRNA. ATP + L-Alanine + tRNA(Ala) <=> AMP + Diphosphate + L-Alanyl-tRNA (R03038, EC 6.1.1.7). Catalysed by alanyl-tRNA synthetase: EI982_04845, EI982_13090.
L-Arginine => L-Arginyl-tRNA(Arg). ATP + L-Arginine + tRNA(Arg) <=> AMP + Diphosphate + L-Arginyl-tRNA(Arg) (R03646, EC 6.1.1.19). Catalysed by arginyl-tRNA synthetase: argS (EI982_03955).
L-Aspartate => L-Aspartyl-tRNA(Asn). ATP + L-Aspartate + tRNA(Asn) <=> AMP + Diphosphate + L-Aspartyl-tRNA(Asn) (R03647, EC 6.1.1.23). Catalysed by nondiscriminating aspartyl-tRNA synthetase: aspS (EI982_09000).
L-Asparaginyl-tRNA(Asn) => L-Aspartyl-tRNA(Asn). L-Asparaginyl-tRNA(Asn) + L-Glutamate + Orthophosphate + ADP <=> L-Aspartyl-tRNA(Asn) + L-Glutamine + ATP + H2O (R04212, EC 6.3.5.6). Catalysed by aspartyl-tRNA(Asn)/glutamyl-tRNA(Gln) amidotransferase subunit A: gatA (EI982_04350), EI982_05225, EI982_05260; aspartyl-tRNA(Asn)/glutamyl-tRNA(Gln) amidotransferase subunit B: gatB (EI982_09020); aspartyl-tRNA(Asn)/glutamyl-tRNA(Gln) amidotransferase subunit C: gatC (EI982_04345).
L-Cysteine => L-Cysteinyl-tRNA(Cys). ATP + L-Cysteine + tRNA(Cys) <=> AMP + Diphosphate + L-Cysteinyl-tRNA(Cys) (R03650, EC 6.1.1.16). Catalysed by cysteinyl-tRNA synthetase: EI982_04625.
Glutaminyl-tRNA => L-Glutamyl-tRNA(Gln). Glutaminyl-tRNA + L-Glutamate + Orthophosphate + ADP <=> L-Glutamyl-tRNA(Gln) + L-Glutamine + ATP + H2O (R03905, EC 6.3.5.7). Catalysed by aspartyl-tRNA(Asn)/glutamyl-tRNA(Gln) amidotransferase subunit A: gatA, EI982_05225, EI982_05260; aspartyl-tRNA(Asn)/glutamyl-tRNA(Gln) amidotransferase subunit B: gatB; aspartyl-tRNA(Asn)/glutamyl-tRNA(Gln) amidotransferase subunit C: gatC; glutamyl-tRNA(Gln) amidotransferase subunit E: gatE (EI982_17465); glutamyl-tRNA(Gln) amidotransferase subunit D: gatD (EI982_15925).
Glycine => Glycyl-tRNA(Gly). ATP + Glycine + tRNA(Gly) <=> AMP + Diphosphate + Glycyl-tRNA(Gly) (R03654, EC 6.1.1.14). Catalysed by glycyl-tRNA synthetase: glyS (EI982_12760).
L-Histidine => L-Histidyl-tRNA(His). ATP + L-Histidine + tRNA(His) <=> AMP + Diphosphate + L-Histidyl-tRNA(His) (R03655, EC 6.1.1.21). Catalysed by histidyl-tRNA synthetase: EI982_10400.
L-Isoleucine => L-Isoleucyl-tRNA(Ile). ATP + L-Isoleucine + tRNA(Ile) <=> AMP + Diphosphate + L-Isoleucyl-tRNA(Ile) (R03656, EC 6.1.1.5). Catalysed by isoleucyl-tRNA synthetase: EI982_17750.
L-Leucine => L-Leucyl-tRNA. ATP + L-Leucine + tRNA(Leu) <=> AMP + Diphosphate + L-Leucyl-tRNA (R03657, EC 6.1.1.4). Catalysed by leucyl-tRNA synthetase: leuS (EI982_09195).
L-Lysine => L-Lysyl-tRNA. ATP + L-Lysine + tRNA(Lys) <=> AMP + Diphosphate + L-Lysyl-tRNA (R03658, EC 6.1.1.6). Catalysed by lysyl-tRNA synthetase, class I: EI982_10465.
L-Methionine => L-Methionyl-tRNA. ATP + L-Methionine + tRNA(Met) <=> AMP + Diphosphate + L-Methionyl-tRNA (R03659, EC 6.1.1.10). Catalysed by methionyl-tRNA synthetase: EI982_08970.
L-Phenylalanine => L-Phenylalanyl-tRNA(Phe). ATP + L-Phenylalanine + tRNA(Phe) <=> AMP + Diphosphate + L-Phenylalanyl-tRNA(Phe) (R03660, EC 6.1.1.20). Catalysed by phenylalanyl-tRNA synthetase alpha chain: EI982_11900; phenylalanyl-tRNA synthetase beta chain: EI982_11895.
L-Proline => L-Prolyl-tRNA(Pro). ATP + L-Proline + tRNA(Pro) <=> AMP + Diphosphate + L-Prolyl-tRNA(Pro) (R03661, EC 6.1.1.15). Catalysed by prolyl-tRNA synthetase: EI982_08015.
L-Serine => L-Seryl-tRNA(Ser). ATP + L-Serine + tRNA(Ser) <=> AMP + Diphosphate + L-Seryl-tRNA(Ser) (R03662, EC 6.1.1.11). Catalysed by seryl-tRNA synthetase: EI982_11770.
L-Threonine => L-Threonyl-tRNA(Thr). ATP + L-Threonine + tRNA(Thr) <=> AMP + Diphosphate + L-Threonyl-tRNA(Thr) (R03663, EC 6.1.1.3). Catalysed by threonyl-tRNA synthetase: thrS (EI982_15785).
L-Tryptophan => L-Tryptophanyl-tRNA(Trp). ATP + L-Tryptophan + tRNA(Trp) <=> AMP + Diphosphate + L-Tryptophanyl-tRNA(Trp) (R03664, EC 6.1.1.2). Catalysed by tryptophanyl-tRNA synthetase: EI982_11905.
L-Valine => L-Valyl-tRNA(Val). ATP + L-Valine + tRNA(Val) <=> AMP + Diphosphate + L-Valyl-tRNA(Val) (R03665, EC 6.1.1.9). Catalysed by valyl-tRNA synthetase: EI982_11890.
L-Aspartate => L-Aspartyl-tRNA(Asp). tRNA(Asp) + L-Aspartate + ATP <=> L-Aspartyl-tRNA(Asp) + Diphosphate + AMP (R05577, EC 6.1.1.23). Catalysed by nondiscriminating aspartyl-tRNA synthetase: aspS.
L-Glutamate => L-Glutamyl-tRNA(Glu). tRNA(Glu) + L-Glutamate + ATP <=> L-Glutamyl-tRNA(Glu) + Diphosphate + AMP (R05578, EC 6.1.1.17). Catalysed by glutamyl-tRNA synthetase: EI982_06090.
L-Serine => L-Seryl-tRNA(Sec). ATP + L-Serine + tRNA(Sec) <=> AMP + Diphosphate + L-Seryl-tRNA(Sec) (R08218, EC 6.1.1.11). Catalysed by seryl-tRNA synthetase: EI982_11770.

Other genes on the map:
EI982_05065: tRNA-Ala [K14218]
EI982_11865: tRNA-Ala [K14218]
EI982_14235: tRNA-Ala [K14218]
EI982_15000: tRNA-Ala [K14218]
EI982_03855: tRNA-Arg [K14219]
EI982_03945: tRNA-Arg [K14219]
EI982_04065: tRNA-Arg [K14219]
EI982_13590: tRNA-Arg [K14219]
EI982_13690: tRNA-Arg [K14219]
EI982_13555: tRNA-Asn [K14220]
EI982_14145: tRNA-Asp [K14221]
EI982_11850: tRNA-Cys [K14222]
EI982_08790: tRNA-Gln [K14223]
EI982_12455: tRNA-Gln [K14223]
EI982_05160: tRNA-Glu [K14224]
EI982_17030: tRNA-Glu [K14224]
EI982_11630: tRNA-Gly [K14225]
EI982_17015: tRNA-Gly [K14225]
EI982_18085: tRNA-Gly [K14225]
EI982_09105: tRNA-His [K14226]
EI982_15855: tRNA-Ile [K14227]
EI982_01335: tRNA-Leu [K14228]
EI982_01855: tRNA-Leu [K14228]
EI982_05910: tRNA-Leu [K14228]
EI982_15500: tRNA-Leu [K14228]
EI982_17150: tRNA-Leu [K14228]
EI982_10970: tRNA-Lys [K14229]
EI982_15765: tRNA-Lys [K14229]
EI982_07665: tRNA-Met [K14230]
EI982_13540: tRNA-Met [K14230]
EI982_15840: tRNA-Met [K14230]
EI982_13930: tRNA-Phe [K14231]
EI982_09520: tRNA-Pro [K14232]
EI982_10635: tRNA-Pro [K14232]
EI982_14715: tRNA-Pro [K14232]
EI982_01805: tRNA-Ser [K14233]
EI982_01830: tRNA-Ser [K14233]
EI982_09225: tRNA-Ser [K14233]
EI982_10825: tRNA-Ser [K14233]
EI982_01765: tRNA-Thr [K14234]
EI982_06475: tRNA-Thr [K14234]
EI982_11605: tRNA-Thr [K14234]
EI982_06900: tRNA-Trp [K14235]
EI982_14965: tRNA-Tyr [K14236]
EI982_13640: tRNA-Val [K14237]
EI982_16595: tRNA-Val [K14237]
EI982_17245: tRNA-Val [K14237]

This pathway is Aminoacyl-tRNA biosynthesis - Haloplanus rallus.
KEGG pathway hra00970
Class: Genetic Information Processing > Translation
